Pseudomonas syringae pv. syringae isolate CFBP4215

Carbohydrate-active enzymes of this genome, by CAZy family (locus or protein name [GenBank protein]).
Taxonomy ID: 321
Lineage: cellular organisms; Bacteria; Pseudomonadati; Pseudomonadota; Gammaproteobacteria; Pseudomonadales; Pseudomonadaceae; Pseudomonas; Pseudomonas syringae group; Pseudomonas syringae group genomosp. 1; Pseudomonas syringae
Glycoside Hydrolases (GH) in 43 proteins; GlycosylTransferases (GT) in 45 proteins; Polysaccharide Lyases (PL) in 7 proteins; Carbohydrate Esterases (CE) in 2 proteins; Auxiliary Activitys (AA) in 1 proteins; Carbohydrate-Binding Modules (CBM) in 9 proteins

GH1
  CFBP4215_02766 [SOP99807.1]
GH3
  CFBP4215_03172 [SOQ00615.1]
  CFBP4215_03051 [SOQ00367.1]
  CFBP4215_04051 (BglX) [SOQ02342.1]
  CFBP4215_01697 [SOP97767.1]
  CFBP4215_03311 (NagZ) [SOQ00890.1]
GH5
  CFBP4215_04660 [SOQ03533.1]
GH10
  CFBP4215_04567 [SOQ03373.1]
GH13
  CFBP4215_02486 [SOP99271.1]
  CFBP4215_02485 (GlgE) [SOP99269.1]
  CFBP4215_02818 [SOP99915.1]
  CFBP4215_03010 [SOQ00286.1]
GH15
  CFBP4215_03001 [SOQ00268.1]
  CFBP4215_02280 [SOP98874.1]
GH17+GT2
  CFBP4215_01354 [SOP97049.1]
GH18+CBM12
  CFBP4215_04820 [SOQ03843.1]
GH19
  CFBP4215_02158 [SOP98632.1]
  CFBP4215_04642 [SOQ03499.1]
GH23
  CFBP4215_01210 [SOP96784.1]
  CFBP4215_01978 [SOP98295.1]
  CFBP4215_03324 [SOQ00913.1]
  CFBP4215_01289 (MltF) [SOP96920.1]
GH23+CBM50+CBM50+CBM50
  CFBP4215_01676 [SOP97726.1]
GH32
  CFBP4215_00760 (SacA) [SOP95881.1]
GH33
  CFBP4215_03544 [SOQ01348.1]
GH39
  CFBP4215_03335 [SOQ00935.1]
GH68
  CFBP4215_02022 (Lsc2) [SOP98378.1]
  CFBP4215_00755 (Lsc1) [SOP95871.1]
GH73
  CFBP4215_03506 (FlgJ) [SOQ01275.1]
GH77
  CFBP4215_03009 [SOQ00284.1]
GH102
  CFBP4215_00887 [SOP96126.1]
GH103
  CFBP4215_04422 (MltB) [SOQ03082.1]
  CFBP4215_04416 [SOQ03069.1]
GH128
  CFBP4215_03048 [SOQ00361.1]
GH186
  CFBP4215_05164 (OpgD) [SOQ04496.1]
  CFBP4215_01845 (Opgd2) [SOP98051.1]
  CFBP4215_00384 (OpgG) [SOP95175.1]
GHnc
  CFBP4215_00781 [SOP95928.1]
  CFBP4215_01560 [SOP97438.1]
  CFBP4215_04421 (RlpA) [SOQ03079.1]
GT2
  CFBP4215_01159 [SOP96662.1]
  CFBP4215_03254 [SOQ00802.1]
  CFBP4215_02755 (ArnC) [SOP99785.1]
  CFBP4215_03016 [SOQ00298.1]
  CFBP4215_01073 (Alg8) [SOP96491.1]
  CFBP4215_00442 [SOP95266.1]
  CFBP4215_05184 [SOQ04557.1]
  CFBP4215_03250 [SOQ00795.1]
  CFBP4215_02058 (RfbN) [SOP98449.1]
  CFBP4215_00940 [SOP96231.1]
  CFBP4215_00385 (OpgH) [SOP95178.1]
  CFBP4215_03502 [SOQ01267.1]
GT2+GT2
  CFBP4215_03503 [SOQ01269.1]
GT4
  CFBP4215_03336 [SOQ00937.1]
  CFBP4215_03257 [SOQ00808.1]
  CFBP4215_01019 [SOP96384.1]
  CFBP4215_00531 (RfaG) [SOP95443.1]
  CFBP4215_00538 [SOP95456.1]
  CFBP4215_02768 [SOP99811.1]
  CFBP4215_00931 [SOP96212.1]
  CFBP4215_03334 [SOQ00933.1]
  CFBP4215_03256 [SOQ00806.1]
  CFBP4215_00948 [SOP96246.1]
  CFBP4215_03337 [SOQ00940.1]
  CFBP4215_03255 [SOQ00804.1]
GT4+GT4
  CFBP4215_00937 [SOP96224.1]
GT5
  CFBP4215_03007 (GlgA) [SOQ00280.1]
GT9
  CFBP4215_00530 (RfaC) [SOP95441.1]
  CFBP4215_00529 (RfaF) [SOP95439.1]
GT19
  CFBP4215_01378 (LpxB) [SOP97097.1]
GT28
  CFBP4215_04160 (MurG) [SOQ02555.1]
GT30
  CFBP4215_00551 (WaaA) [SOP95481.1]
GT35
  CFBP4215_00381 (GlgP) [SOP95169.1]
GT51
  CFBP4215_04790 (MtgA) [SOQ03785.1]
  CFBP4215_00410 (MrcA) [SOP95216.1]
  CFBP4215_00844 (MrcB) [SOP96052.1]
  CFBP4215_04446 (PbpC) [SOQ03133.1]
GT73
  CFBP4215_02492 [SOP99283.1]
GT83
  CFBP4215_02758 (ArnT) [SOP99791.1]
GT104
  CFBP4215_03675 [SOQ01592.1]
GT119
  CFBP4215_04161 (FtsW) [SOQ02557.1]
  CFBP4215_04423 (MrdB) [SOQ03084.1]
GTnc
  CFBP4215_02438 [SOP99178.1]
  CFBP4215_03530 [SOQ01321.1]
PL1
  CFBP4215_04043 [SOQ02325.1]
  CFBP4215_03891 [SOQ02023.1]
PL3
  CFBP4215_01205 [SOP96773.1]
PL5
  CFBP4215_01067 (AlgL) [SOP96480.1]
PL7
  CFBP4215_03404 [SOQ01072.1]
  CFBP4215_00517 [SOP95413.1]
PL9
  CFBP4215_00859 [SOP96073.1]
CE4
  CFBP4215_01726 (Cda1) [SOP97823.1]
CE11
  CFBP4215_04154 (LpxC) [SOQ02543.1]
AA10
  CFBP4215_02867 [SOQ00018.1]
CBM48+GH13
  CFBP4215_03012 (GlgX) [SOQ00290.1]
  CFBP4215_03008 [SOQ00282.1]
  CFBP4215_02487 (GlgB) [SOP99273.1]
CBM50
  CFBP4215_05015 [SOQ04213.1]
  CFBP4215_00020 [SOP94472.1]
  CFBP4215_01395 [SOP97129.1]
  CFBP4215_00580 [SOP95540.1]